Gut microbiome atlas model msp_1818: Fluorobenzoate degradation
Organism: unclassified Saccharopolyspora (metagenomic species pangenome msp_1818)
12 reactions.
The model file names no subsystems; reactions are grouped by the subsystem or pathway that their identifiers have in BiGG, VMH, KEGG or MetaCyc, so a group may be only a fragment of its pathway.

- 2 NADPH + O2 + 3 H+ + Bromoxynil → H2O + 2 NADP + HCN + 2,6-Dibromohydroquinone in the cytosol. bromoxynil,NADPH:oxygen oxidoreductase (EC 1.14.13.50), no gene assigned.
- GSH + R-CN ⇌ H+ + HCN + R-S-Glutathione in the cytosol. Glutathione S-transferase (EC 2.5.1.18), no gene assigned.
- NADH + O2 + H+ + 2-Fluorobenzoate → NAD + 2-Fluorocyclohexadiene-cis,cis-1,2-diol-1-carboxylate in the cytosol. 2-fluorobenzoate,NADH:oxygen oxidoreductase (1,2-hydroxylating) (EC 1.14.12.10), no gene assigned.
- NADH + O2 + H+ + 2-Fluorobenzoate → NAD + 6-Fluorocyclohexadiene-cis,cis-1,2-diol-1-carboxylate in the cytosol. 2-fluorobenzoate,NADH:oxygen oxidoreductase (1,2-hydroxylating) (EC 1.14.12.10), no gene assigned.
- NADH + O2 + H+ + 3-Fluorobenzoate → NAD + 3-Fluorocyclohexadiene-cis,cis-1,2-diol-1-carboxylate in the cytosol. 3-fluorobenzoate,NADH:oxygen oxidoreductase (1,2-hydroxylating) (EC 1.14.12.10), no gene assigned.
- NADH + O2 + H+ + 3-Fluorobenzoate → NAD + 5-Fluorocyclohexadiene-cis,cis-1,2-diol-1-carboxylate in the cytosol. 3-fluorobenzoate,NADH:oxygen oxidoreductase (1,2-hydroxylating) (EC 1.14.12.10), no gene assigned.
- NADH + O2 + H+ + 4-Fluorobenzoate → NAD + 4-Fluorocyclohexadiene-cis,cis-1,2-diol-1-carboxylate in the cytosol. 4-fluorobenzoate,NADH:oxygen oxidoreductase (1,2-hydroxylating) (EC 1.14.12.10), no gene assigned.
- O2 + 3-Fluorocatechol → 2 H+ + 2-Fluoro-cis,cis-muconate in the cytosol. 3-fluorocatechol:oxygen 1,2-oxidoreductase (EC 1.13.11.1), no gene assigned.
- O2 + 4-Fluorocatechol → 2 H+ + 3-Fluoro-cis,cis-muconate in the cytosol. 4-fluorocatechol:oxygen 1,2-oxidoreductase (EC 1.13.11.1), no gene assigned.
- H+ + 3-Fluoro-cis,cis-muconate ⇌ 4-Fluoromuconolactone in the cytosol. 4-fluoromuconolactone lyase (decyclizing) (EC 5.5.1.1), no gene assigned.
- H2O + 4-Fluoromuconolactone ⇌ 2 H+ + F- + Maleylacetate in the cytosol. 4-fluoromuconolactone lactonohydrolase (EC 3.1.1.45), no gene assigned.
- H2O + 5-Fluoromuconolactone ⇌ 2 H+ + F- + Maleylacetate in the cytosol. 5-fluoromuconolactone lactonohydrolase (EC 3.1.1.45), no gene assigned.